One subsystem of AGORA2 Paeniclostridium sordellii W2922, a genome-scale metabolic model of Paeniclostridium sordellii W2922, version 2.01: 8 reactions and 12 genes.
Reactions are grouped by the subsystem they have in other AGORA2 strains.

reaction | equation | compartment | EC | gene rule | PMID
glutamate racemase | D-Glutamate ⇌ L-glutamate | cytoplasm | 5.1.1.3 | Paeniclostridium_sordellii_W2922__.RAST.CDS.3517 | -
L-Alanine Transaminase | 2-Oxoglutarate + L-alanine ⇌ L-glutamate + Pyruvate | cytoplasm | 2.6.1.2 | - | -
Glutamine Synthetase | ATP + L-glutamate + Ammonium → ADP + L-glutamine + H+ + phosphate | cytoplasm | 6.3.1.2 | Paeniclostridium_sordellii_W2922__.RAST.CDS.3145 | -
glutaminase | L-glutamine + H2O → L-glutamate + Ammonium | cytoplasm | 1.4.1.13, 1.4.7.1, 3.5.1.2, 3.5.1.38, 4.3.3.6, 6.3.4.2, 6.3.5.2, 6.3.5.4, 6.3.5.5 | Paeniclostridium_sordellii_W2922__.RAST.CDS.2463 or Paeniclostridium_sordellii_W2922__.RAST.CDS.3254 | -
Glutamate Decarboxylase | L-glutamate + H+ → 4-Aminobutanoate + CO2 | cytoplasm | 4.1.1.15 | Paeniclostridium_sordellii_W2922__.RAST.CDS.2504 or Paeniclostridium_sordellii_W2922__.RAST.CDS.2972 or Paeniclostridium_sordellii_W2922__.RAST.CDS.2990 or Paeniclostridium_sordellii_W2922__.RAST.CDS.1739 or Paeniclostridium_sordellii_W2922__.RAST.CDS.1737 | -
glutamate dehydrogenase (NAD) | L-glutamate + H2O + NAD+ → 2-Oxoglutarate + H+ + NADH + Ammonium | cytoplasm | 1.4.1.4 | Paeniclostridium_sordellii_W2922__.RAST.CDS.3460 | -
L-Glutamate:NADP+ oxidoreductase (transaminating) | 2 L-glutamate + NADP+ ⇌ 2-Oxoglutarate + L-glutamine + H+ + NADPH | cytoplasm | 1.4.1.13 | Paeniclostridium_sordellii_W2922__.RAST.CDS.2064 and Paeniclostridium_sordellii_W2922__.RAST.CDS.3157 | -
1-pyrroline-5-carboxylate dehydrogenase | 1-Pyrroline-5-carboxylate + 2 H2O + NAD+ → L-glutamate + H+ + NADH | cytoplasm | 1.5.1.12 | - | -

Subsystem: Glutamate metabolism